A KEGG organism pathway
Organism: Bacterioplanes sanyensis (Prokaryotes > Bacteria > other Gammaproteobacteria > Bacterioplanes)
Genes are placed on KEGG's reference pathway by orthology. The organism may not use every step.

Genes
  CHH28_09870: carnitine dehydratase [K01796; EC 5.1.99.4]
  CHH28_12120: long-chain fatty acid--CoA ligase [K01897; EC 6.2.1.3]
  CHH28_13935: long-chain fatty acid--CoA ligase [K01897; EC 6.2.1.3]
  CHH28_16240: AMP-dependent synthetase [K01897; EC 6.2.1.3]
  CHH28_15700: FAD-binding oxidoreductase [K00803; EC 2.5.1.26]
  CHH28_14275: isocitrate dehydrogenase (NADP(+)) [K00031; EC 1.1.1.42]
  CHH28_04155: hydroxymethylglutaryl-CoA lyase [K01640; EC 4.1.3.4]
  CHH28_01260: superoxide dismutase [Fe] [K04564; EC 1.15.1.1]

Name of this pathway: Peroxisome - Bacterioplanes sanyensis
KEGG pathway bsan04146
Class: Cellular Processes > Transport and catabolism
